Nitrotoluene degradation - Dehalogenimonas formicexedens
KEGG pathway dfo00633
Organism: Dehalogenimonas formicexedens (Prokaryotes > Bacteria > Chloroflexota > Dehalogenimonas)
Projected from a reference pathway through KEGG orthologs, so not all of it need apply to this organism.
Class: Metabolism > Xenobiotics biodegradation and metabolism

## Reactions
  2,4-Diamino-6-nitrotoluene <=> 2,4-Diamino-6-hydroxylaminotoluene (R08034, EC 1.12.99.6, 1.2.7.1). Catalysed by pyruvate ferredoxin oxidoreductase alpha subunit: porA (Dform_00780); pyruvate ferredoxin oxidoreductase beta subunit: porB (Dform_00781); pyruvate ferredoxin oxidoreductase delta subunit: porD (Dform_00779); pyruvate ferredoxin oxidoreductase gamma subunit: porG (Dform_00778); anaerobic carbon-monoxide dehydrogenase iron sulfur subunit: Dform_01063; hydrogenase small subunit: hyaA|hybO (Dform_01918), hyaA|hybO (Dform_01923).
